EMBL GEMs Microbacterium mangrovi MUSC 115: Threonine and Lysine Metabolism
Organism: Microbacterium mangrovi MUSC 115
14 reactions and 24 genes.
The model file names no subsystems; reactions are grouped by the subsystem or pathway that their identifiers have in BiGG, VMH, KEGG or MetaCyc, so a group may be only a fragment of its pathway.

- L-Aspartate + ATP <-> 4-Phospho-L-aspartate + ADP in the cytosol. Aspartate kinase (EC 2.7.2.4), encoded by WP_039398904.1.
- L-Aspartate 4-semialdehyde + NADP+ + Phosphate <-> 4-Phospho-L-aspartate + H+ + NADPH in the cytosol. Aspartate-semialdehyde dehydrogenase (EC 1.2.1.11), encoded by WP_039398902.1.
- L-Allo-threonine + NADP+ <-> L-2-Amino-3-oxobutanoate + H+ + NADPH in the cytosol. L-allo-threonine dehydrogenase (EC 1.1.1.381), encoded by WP_039394472.1 or WP_039397052.1 or WP_082008128.1.
- L-Homoserine + NADP+ <-> L-Aspartate 4-semialdehyde + H+ + NADPH in the cytosol. Homoserine dehydrogenase (NADPH) (EC 1.1.1.3), encoded by WP_039397490.1 or WP_082008099.1.
- L-Aspartate 4-semialdehyde + Pyruvate -> 2,3-Dihydrodipicolinate + H+ + 2 H2O in the cytosol. Dihydrodipicolinate synthase, encoded by WP_039397729.1 or WP_039399911.1 or WP_039401821.1.
- 2,3-Dihydrodipicolinate + H+ + NADPH -> NADP+ + 2,3,4,5-Tetrahydrodipicolinate in the cytosol. Dihydrodipicolinate reductase (NADPH) (EC 1.3.1.26), encoded by WP_039401838.1.
- H2O + Succinyl-CoA + 2,3,4,5-Tetrahydrodipicolinate -> CoA + N-Succinyl-2-L-amino-6-oxoheptanedioate in the cytosol. Tetrahydrodipicolinate succinylase (EC 2.3.1.117), encoded by WP_039396898.1.
- 2-Oxoglutarate + N-Succinyl-LL-2,6-diaminoheptanedioate <-> L-Glutamate + N-Succinyl-2-L-amino-6-oxoheptanedioate in the cytosol. Succinyldiaminopimelate transaminase (EC 2.6.1.17), encoded by WP_039396906.1 or WP_082008227.1.
- ATP + L-Homoserine -> ADP + H+ + O-Phospho-L-homoserine in the cytosol. Homoserine kinase (EC 2.7.1.39), encoded by WP_039397482.1.
- H2O + O-Phospho-L-homoserine -> Phosphate + L-Threonine in the cytosol. Threonine synthase (EC 4.2.3.1), encoded by WP_039397484.1.
- H2O + N-Succinyl-LL-2,6-diaminoheptanedioate -> LL-2,6-Diaminoheptanedioate + Succinate in the cytosol. Succinyl-diaminopimelate desuccinylase (EC 3.5.1.18), encoded by WP_039396897.1 or WP_039398745.1 or WP_052226689.1.
- LL-2,6-Diaminoheptanedioate <-> Meso-2,6-Diaminoheptanedioate in the cytosol. Diaminopimelate epimerase (EC 5.1.1.7), encoded by WP_039401796.1.
- Meso-2,6-Diaminoheptanedioate + H+ -> CO2 + L-Lysine in the cytosol. Diaminopimelate decarboxylase (EC 4.1.1.20), encoded by WP_039397492.1 or WP_039400086.1.
- H+ + L-Lysine -> 1,5-Diaminopentane + CO2 in the cytosol. Lysine decarboxylase (EC 4.1.1.18), encoded by WP_039397560.1 or WP_082008313.1.